A KEGG organism pathway
Organism: Enterobacter soli (Prokaryotes > Bacteria > Enterobacteria > Enterobacter)
Derived from the reference map by orthology, which does not show that the pathway is active here.

[Reaction sequence 1]
Step 1: GTP => 2,5-Diamino-6-(5-phospho-D-ribosylamino)pyrimidin-4(3H)-one. GTP + 4 H2O <=> Formate + 2,5-Diamino-6-(5-phospho-D-ribosylamino)pyrimidin-4(3H)-one + 2 Orthophosphate (R00425, EC 3.5.4.25). Catalysed by GTP cyclohydrolase II: Entas_2362.
Step 2: 2,5-Diamino-6-(5-phospho-D-ribosylamino)pyrimidin-4(3H)-one => 5-Amino-6-(5'-phosphoribosylamino)uracil. 2,5-Diamino-6-(5-phospho-D-ribosylamino)pyrimidin-4(3H)-one + H2O <=> 5-Amino-6-(5'-phosphoribosylamino)uracil + Ammonia (R03459, EC 3.5.4.26). Catalysed by diaminohydroxyphosphoribosylaminopyrimidine deaminase / 5-amino-6-(5-phosphoribosylamino)uracil reductase: Entas_0915.
Step 3: 5-Amino-6-(5'-phosphoribosylamino)uracil => 5-Amino-6-(5'-phospho-D-ribitylamino)uracil. 5-Amino-6-(5'-phospho-D-ribitylamino)uracil + NADP+ <=> 5-Amino-6-(5'-phosphoribosylamino)uracil + NADPH + H+ (R03458, EC 1.1.1.193). Catalysed by diaminohydroxyphosphoribosylaminopyrimidine deaminase / 5-amino-6-(5-phosphoribosylamino)uracil reductase: Entas_0915.
Step 4: 5-Amino-6-(5'-phospho-D-ribitylamino)uracil => 5-Amino-6-(1-D-ribitylamino)uracil. 5-Amino-6-(5'-phospho-D-ribitylamino)uracil + H2O <=> 5-Amino-6-(1-D-ribitylamino)uracil + Orthophosphate (R07280, EC 3.1.3.104). Catalysed by FMN hydrolase / 5-amino-6-(5-phospho-D-ribitylamino)uracil phosphatase: Entas_1330; FMN hydrolase / 5-amino-6-(5-phospho-D-ribitylamino)uracil phosphatase: Entas_4263.
Step 5: New starting compound: D-Ribulose 5-phosphate => L-3,4-Dihydroxybutan-2-one 4-phosphate. D-Ribulose 5-phosphate <=> L-3,4-Dihydroxybutan-2-one 4-phosphate + Formate (R07281, EC 4.1.99.12). Catalysed by 3,4-dihydroxy 2-butanone 4-phosphate synthase: Entas_3724.
Step 6: 5-Amino-6-(1-D-ribitylamino)uracil + L-3,4-Dihydroxybutan-2-one 4-phosphate => 6,7-Dimethyl-8-(D-ribityl)lumazine. 5-Amino-6-(1-D-ribitylamino)uracil + L-3,4-Dihydroxybutan-2-one 4-phosphate <=> 6,7-Dimethyl-8-(D-ribityl)lumazine + 2 H2O + Orthophosphate (R04457, EC 2.5.1.78). Catalysed by 6,7-dimethyl-8-ribityllumazine synthase: Entas_0916.
Step 7: 6,7-Dimethyl-8-(D-ribityl)lumazine => Riboflavin. 2 6,7-Dimethyl-8-(D-ribityl)lumazine <=> Riboflavin + 5-Amino-6-(1-D-ribitylamino)uracil (R00066, EC 2.5.1.9). Catalysed by riboflavin synthase: Entas_1806.
Step 8: Riboflavin => FMN. ATP + Riboflavin <=> ADP + FMN (R00549, EC 2.7.1.26). Catalysed by riboflavin kinase / FMN adenylyltransferase: Entas_0633.
Step 9: FMN => FAD. ATP + FMN <=> Diphosphate + FAD (R00161, EC 2.7.7.2). Catalysed by riboflavin kinase / FMN adenylyltransferase: Entas_0633.

[Further reactions]
  FMN => Riboflavin. FMN + H2O <=> Riboflavin + Orthophosphate (R00548, EC 3.1.3.102, 3.1.3.2). Catalysed by acid phosphatase (class B): Entas_0294; FMN hydrolase / 5-amino-6-(5-phospho-D-ribitylamino)uracil phosphatase: Entas_1330; FMN hydrolase / 5-amino-6-(5-phospho-D-ribitylamino)uracil phosphatase: Entas_4263.
  Riboflavin => Reduced riboflavin. Reduced riboflavin + NADP+ <=> Riboflavin + NADPH + H+ (R05707, EC 1.5.1.41). Catalysed by NAD(P)H-flavin reductase: Entas_4234.
  FMN => Reduced FMN. Reduced FMN + NAD+ <=> FMN + NADH + H+ (R05705, EC 1.5.1.36, 1.5.1.41). Catalysed by flavin reductase (NADH): Entas_0527; NAD(P)H-flavin reductase: Entas_4234.
  Dimethylallyl phosphate + Reduced FMN => Prenylated FMNH2. Dimethylallyl phosphate + Reduced FMN <=> Prenylated FMNH2 + Orthophosphate (R11225, EC 2.5.1.129). Catalysed by flavin prenyltransferase: Entas_1524, Entas_3032, Entas_3457, Entas_3565.
  FMN => Reduced FMN. Reduced FMN + NADP+ <=> FMN + NADPH + H+ (R05706, EC 1.5.1.38). Catalysed by FMN reductase: Entas_1449.
  Riboflavin => Reduced riboflavin. Reduced riboflavin + NAD+ <=> Riboflavin + NADH + H+ (R09750, EC 1.5.1.36, 1.5.1.41). Catalysed by flavin reductase (NADH): Entas_0527; NAD(P)H-flavin reductase: Entas_4234.
  FAD => FADH2. FADH2 + NAD+ <=> FAD + NADH + H+ (R09748, EC 1.5.1.36). Catalysed by flavin reductase (NADH): Entas_0527.
  Dimethylallyl diphosphate => Dimethylallyl phosphate. Dimethylallyl diphosphate + H2O <=> Dimethylallyl phosphate + Orthophosphate (R12896, EC 3.6.1.-). Catalysed by ADP-ribose diphosphatase: Entas_3714; phosphatase NudJ: Entas_1668.
  Prenol => Dimethylallyl phosphate. Prenol + ATP <=> Dimethylallyl phosphate + ADP (R12897, EC 2.7.1.-). Catalysed by hydroxyethylthiazole kinase: Entas_2871.

[Compounds on the reference map, across all species]
FAD; GTP; FMN; D-Ribulose 5-phosphate; Dimethylallyl diphosphate; Riboflavin; Ribitol; Reduced riboflavin; 5-Amino-6-(5'-phosphoribosylamino)uracil; 2,5-Diamino-6-(5-phospho-D-ribosylamino)pyrimidin-4(3H)-one; FADH2; Prenol; Lumichrome; Reduced FMN; Dimethylbenzimidazole; 6,7-Dimethyl-8-(D-ribityl)lumazine; 5-Amino-6-(5'-phospho-D-ribitylamino)uracil; 5-Amino-6-(1-D-ribitylamino)uracil; 7-Hydroxy-6-methyl-8-ribityllumazine; L-3,4-Dihydroxybutan-2-one 4-phosphate; 2-Amino-5-formylamino-6-(5-phospho-D-ribosylamino)pyrimidin-4(3H)-one; 2,5-Diamino-6-(5-phospho-D-ribitylamino)pyrimidin-4(3H)-one; Dimethylallyl phosphate; Prenylated FMNH2

Name of this pathway: Riboflavin metabolism - Enterobacter soli
KEGG pathway eas00740
Class: Metabolism > Metabolism of cofactors and vitamins

[Modules complete in this genome]
  Riboflavin biosynthesis, plants and bacteria, GTP => riboflavin/FMN/FAD (M00125)

[Related pathways]
  Pentose phosphate pathway; Pentose and glucuronate interconversions; Purine metabolism; Porphyrin metabolism; Terpenoid backbone biosynthesis
